Sulfur metabolism - Glutamicibacter arilaitensis
KEGG pathway aai00920
Organism: Glutamicibacter arilaitensis (Prokaryotes > Bacteria > Actinomycetota > Glutamicibacter)
Genes are placed on KEGG's reference pathway by orthology. The organism may not use every step.
Class: Metabolism > Energy metabolism

## Assimilatory sulfate reduction, sulfate => H2S (module M00176, complete in this genome)
1) Sulfate <=> Adenylyl sulfate. ATP + Sulfate <=> Diphosphate + Adenylyl sulfate (R00529, EC 2.7.7.4). Catalysed by bifunctional enzyme CysN/CysC: cysN (AARI_14030); sulfate adenylyltransferase subunit 1: cysN (AARI_14030), cysN (AARI_18400); sulfate adenylyltransferase subunit 2: cysD (AARI_14020), cysD (AARI_18410); sulfate adenylyltransferase: cysC (AARI_14000).
2) Adenylyl sulfate => 3'-Phosphoadenylyl sulfate. ATP + Adenylyl sulfate <=> ADP + 3'-Phosphoadenylyl sulfate (R00509, EC 2.7.1.25). Catalysed by bifunctional enzyme CysN/CysC: cysN.
3) 3'-Phosphoadenylyl sulfate => Sulfite. Thioredoxin + 3'-Phosphoadenylyl sulfate <=> Thioredoxin disulfide + Sulfite + Adenosine 3',5'-bisphosphate (R02021, EC 1.8.4.8). Catalysed by phosphoadenosine phosphosulfate reductase: cysH (AARI_18420).
4) Sulfite <=> Hydrogen sulfide. Hydrogen sulfide + 6 Oxidized ferredoxin + 3 H2O <=> Sulfite + 6 Reduced ferredoxin + 6 H+ (R00859, EC 1.8.7.1). Catalysed by sulfite reductase (ferredoxin): sir (AARI_18430).

## Cysteine biosynthesis, serine => cysteine (module M00021, complete in this genome)
1) L-Serine => O-Acetyl-L-serine. L-Serine + Acetyl-CoA <=> O-Acetyl-L-serine + CoA (R00586, EC 2.3.1.30). Catalysed by serine O-acetyltransferase: cysE (AARI_15620).
2) O-Acetyl-L-serine + Hydrogen sulfide => L-Cysteine. O-Acetyl-L-serine + Hydrogen sulfide <=> L-Cysteine + Acetate (R00897, EC 2.5.1.47). Catalysed by cysteine synthase: cysK (AARI_15630).

## Further reactions
3'-Phosphoadenylyl sulfate => Adenylyl sulfate. 3'-Phosphoadenylyl sulfate + H2O <=> Adenylyl sulfate + Orthophosphate (R00508, EC 3.1.3.7). Catalysed by 3'(2'), 5'-bisphosphate nucleotidase: cysQ (AARI_14010).
O-Succinyl-L-homoserine + Hydrogen sulfide => Succinate + L-Homocysteine. O-Succinyl-L-homoserine + Hydrogen sulfide <=> L-Homocysteine + Succinate (R01288, EC 2.5.1.48). Catalysed by cystathionine gamma-synthase: metB (AARI_05210), metB (AARI_07010), metB (AARI_24010).
Thiosulfate => Sulfite. Thiosulfate + Cyanide ion <=> Sulfite + Thiocyanate (R01931, EC 2.8.1.1). Catalysed by thiosulfate/3-mercaptopyruvate sulfurtransferase: AARI_12440, AARI_19740.
L-Homoserine => O-Succinyl-L-homoserine. Succinyl-CoA + L-Homoserine <=> CoA + O-Succinyl-L-homoserine (R01777, EC 2.3.1.46). Catalysed by homoserine O-acetyltransferase/O-succinyltransferase: metX (AARI_09190).
Alkanesulfonate => Sulfite. Alkanesulfonate + Reduced FMN + Oxygen <=> Aldehyde + FMN + Sulfite + H2O (R07210, EC 1.14.14.5). Catalysed by FMN reductase: AARI_06150.
Methanesulfonic acid => Sulfite. Methanesulfonic acid + Reduced FMN + Oxygen <=> FMN + Sulfite + H2O + Formaldehyde (R10206, EC 1.14.14.34, 1.14.14.5). Catalysed by FMN reductase: AARI_06150.

## Other genes on the map
ssuA (AARI_02550): putative aliphatic sulfonates ABC transporter, substrate-binding protein SsuA [K15553]
AARI_18390: putative aliphatic sulfonates ABC transporter, substrate-binding protein [K15553]
ssuC (AARI_02540): putative aliphatic sulfonates ABC transporter, inner membrane subunit SsuC [K15554]
AARI_18370: putative aliphatic sulfonates ABC transporter, inner membrane subunit [K15554]
ssuB (AARI_02560): putative aliphatic sulfonates ABC transporter, ATP-binding subunit SsuB [K15555; EC 7.6.2.14]
AARI_18380: putative aliphatic sulfonates ABC transporter, ATP-binding subunit [K15555; EC 7.6.2.14]

## Compounds on the reference map, across all species
Acetate; 3'-Phosphoadenylyl sulfate; Adenosine 3',5'-bisphosphate; Sulfate; L-Serine; Sulfur; Sulfite; L-Cysteine; L-Homocysteine; Adenylyl sulfate; L-Homoserine; Hydrogen sulfide; Thiosulfate; Cystathionine; O-Acetyl-L-serine; O-Acetyl-L-homoserine; O-Succinyl-L-homoserine; Trithionate

## Modules complete in this genome
Cysteine biosynthesis, serine => cysteine (M00021)
Assimilatory sulfate reduction, sulfate => H2S (M00176)
